Pathway: ABC transporters - Bacillus infantis
KEGG pathway bif02010
Organism: Bacillus infantis (Prokaryotes > Bacteria > Bacilli > Bacillus)
The steps and any description are KEGG's general ones. This genome's genes are matched to them by orthology.
Class: Environmental Information Processing > Membrane transport

The ATP-binding cassette (ABC) transporters form one of the largest known protein families, and are widespread in bacteria, archaea, and eukaryotes. They couple ATP hydrolysis to active transport of a wide variety of substrates such as ions, sugars, lipids, sterols, peptides, proteins, and drugs. The structure of a prokaryotic ABC transporter usually consists of three components; typically two integral membrane proteins each having six transmembrane segments, two peripheral proteins that bind and hydrolyze ATP, and a periplasmic (or lipoprotein) substrate-binding protein. Many of the genes for the three components form operons as in fact observed in many bacterial and archaeal genomes. On the other hand, in a typical eukaryotic ABC transporter, the membrane spanning protein and the ATP-binding protein are fused, forming a multi-domain protein with the membrane-spanning domain (MSD) and the nucleotide-binding domain (NBD).

Interactions and regulation (reference wiring, genes placed by orthology):
* Key: -> activation, -| inhibition, => induced expression, =| repressed expression, --- binding, -+- dissociation, ..> indirect effect, -/- lost interaction, ... state change.
* Orthophosphate is linked to the complex of pstB + N288_18200 [pstA] + N288_18205 [pstC] + N288_18210 [pstS] (relation type not given)
* L-Glutamine is linked to the complex of N288_04995 [glnQ] + N288_05000 [glnP] + N288_05005 [glnH] (relation type not given)
* Orthophosphoric monoester is linked to the complex of N288_11880 [phnC] + N288_11875 [phnE] + N288_11870 [phnD] (relation type not given)
* Alkanesulfonate is linked to the complex of N288_15595 [ssuB] + N288_15590 [ssuC] + N288_15585 [ssuA] (relation type not given)
* Sodium cation is linked to the complex of N288_06395 [natA] + N288_06400 [natB] (relation type not given)
* Spermidine/Putrescine is linked to the complex of N288_12770 [potA] + N288_12765 [potB] + N288_12760 [potC] + N288_12755 [potD] (relation type not given)
* Molybdate is linked to the complex of N288_15155 [modB] + N288_02925 [modA] (relation type not given)
* L-Cystine is linked to the complex of N288_05395 [tcyC] + N288_05390 [tcyB] + N288_05385 [tcyA] (relation type not given)
* Bacitracin is linked to the complex of N288_24490 [bceA] + N288_24495 [bceB] (relation type not given)
* L-Arginine/L-Lysine/L-Histidine is linked to the complex of N288_17695 [artP] + N288_17685 [artQ] + N288_17680 [artR] (relation type not given)
* Maltose/Maltodextrin is linked to N288_06625 [msmX] (relation type not given)
* Betaine/Choline/L-Proline is linked to the complex of N288_25675 [proV] + N288_25670 [proW] + N288_25665 [proX] (relation type not given)
* Betaine/Choline/L-Proline is linked to the complex of N288_21510 [opuA]/N288_21530 [opuA] + N288_21505 [opuC]/N288_21525 [opuC] (relation type not given)
* Galactose oligosaccharide/Cyclomaltodextrin/Maltodextrin is linked to the complex of N288_06625 [msmX] + N288_07375 [ganQ] + N288_07370 [ganP] + N288_07365 [cycB] (relation type not given)
* L-Lysine is linked to the complex of N288_25640 [lysY] + N288_25645 [lysX2] + N288_25650 [lysX1] (relation type not given)
* L-Valine/L-Leucine/L-Isoleucine is linked to the complex of N288_07150 [livF] + N288_07145 [livG] + N288_07160 [livM] + N288_07155 [livH] + N288_07135 [livK] (relation type not given)
* Melibiose/Raffinose/Isomaltotriose is linked to the complex of N288_06625 [msmX] + N288_10520 [msmG]/N288_04890 [msmG]/N288_22850 [msmG] + N288_10515 [msmF]/N288_04885 [msmF]/N288_22855 [msmF] + N288_10510 [msmE]/N288_04880 [msmE]/N288_22860 [msmE] (relation type not given)
* Lactose/L-Arabinose is linked to the complex of N288_02190 [lacG] + N288_02185 [lacF] + N288_02180 [lacE] (relation type not given)
* Mannitol/D-Sorbitol is linked to N288_06625 [msmX] (relation type not given)
* D-Methionine is linked to the complex of N288_21155 [metN]/N288_21830 [metN] + N288_21150 [metI]/N288_21825 [metI] + N288_21145 [metQ]/N288_21820 [metQ] (relation type not given)
* Sucrose/Maltose/alpha,alpha-Trehalose is linked to N288_06625 [msmX] (relation type not given)
* Digalacturonate is linked to the complex of N288_23050 [aguG] + N288_23055 [aguF] + N288_23060 [aguE] (relation type not given)
* Aldotetraouronic acid is linked to the complex of N288_22590 [lplC] + N288_22595 [lplB] + N288_22585 [lplA] (relation type not given)
* Oligopeptide is linked to the complex of N288_07635 [oppF]/N288_15405 [oppF] + N288_15410 [oppD]/N288_07630 [oppD] + N288_07625 [oppC]/N288_15415 [oppC] + N288_07620 [oppB]/N288_15420 [oppB] + N288_15400 [oppA]/N288_13420 [oppA]/N288_07615 [oppA] (relation type not given)
* Dipeptide is linked to the complex of N288_07965 [dppD] + N288_07960 [dppC] + N288_07955 [dppB1] + N288_07970 [dppE] (relation type not given)
* Cellobiose is linked to the complex of N288_06625 [msmX] + N288_14170 [cebG] + N288_14175 [cebF] + N288_14180 [cebE] (relation type not given)
* Chitobiose is linked to the complex of N288_23020 [chiG] + N288_23025 [chiF] + N288_23030 [chiE] (relation type not given)
* alpha-1,5-L-Arabinobiose/alpha-1,5-L-Arabinotriose/alpha-1,5-L-Arabinotetraose is linked to N288_06625 [msmX] (relation type not given)
* Chitobiose is linked to N288_06625 [msmX] (relation type not given)
* Coelichelin/Fe-enterobactin is linked to the complex of N288_25700 [fagD] + N288_25705 [fepD] + N288_25715 [fepC] + N288_25710 [fepG] (relation type not given)
* D-Glucose/D-Mannose is linked to N288_06625 [msmX] (relation type not given)
* Adenosine/Inosine/Uridine is linked to the complex of N288_10070 [bmpA]/N288_21960 [bmpA] + N288_10085 [nupC] + N288_10075 [nupA] + N288_10080 [nupB] (relation type not given)
* Zinc cation is linked to the complex of N288_18285 [znuC] + N288_18280 [znuB] + N288_04565 [znuA]/N288_13920 [znuA]/N288_20370 [znuA] (relation type not given)
* Zinc cation/Manganese/Fe2+ is linked to the complex of N288_16540 [troB] + N288_16530 [troD] + N288_16535 [troC] + N288_16545 [troA] (relation type not given)
* Methyl beta-D-galactoside is linked to the complex of N288_24370 [mglA] + mglC + N288_24375 [mglB] (relation type not given)
* Biotin is linked to N288_12360 [bioY]/N288_12645 [bioY] (relation type not given)
* Biotin is linked to the complex of N288_00905 [ecfT] + cbiO + N288_12360 [bioY]/N288_12645 [bioY] (relation type not given)
* sn-Glycerol 3-phosphate is linked to the complex of N288_05525 [ugpC] + N288_05535 [ugpE] + N288_05530 [ugpA] + N288_05515 [ugpB] (relation type not given)

Genes:
* N288_15585: ABC transporter substrate-binding protein [K15553]
* N288_15590: ABC transporter permease [K15554]
* N288_15595: sugar ABC transporter ATPase [K15555; EC 7.6.2.14]
* N288_02925: molybdenum ABC transporter substrate-binding protein [K02020]
* N288_15155: molybdenum ABC transporter permease [K02018]
* N288_12755: spermidine/putrescine ABC transporter substrate-binding protein [K11069]
* N288_12760: spermidine/purescine ABC transporter permease [K11070]
* N288_12765: spermidine/putrescine ABC transporter permease [K11071]
* N288_12770: spermidine/putrescine ABC transporter ATP-binding protein [K11072; EC 7.6.2.11]
* N288_25665: glycine/betaine ABC transporter [K02002]
* N288_25670: glycine/betaine ABC transporter [K02001]
* N288_25675: glycine/betaine ABC transporter ATP-binding protein [K02000; EC 7.6.2.9]
* N288_21505: glycine/betaine ABC transporter [K05845]
* N288_21525: ABC transporter permease [K05845]
* N288_21510: glycine/betaine ABC transporter ATPase [K05847; EC 7.6.2.9]
* N288_21530: glycine/betaine ABC transporter ATP-binding protein [K05847; EC 7.6.2.9]
* N288_06625: sugar ABC transporter ATP-binding protein [K10112; EC 7.5.2.-]
* N288_07365: cyclodextrin-binding protein [K15770]
* N288_07370: arabinogalactan ABC transporter permease [K15771]
* N288_07375: cyclodextrin transporter permease [K15772]
* N288_10510: ABC transporter substrate-binding protein [K10117]
* N288_04880: ABC transporter substrate-binding protein [K10117]
* N288_22860: sugar ABC transporter substrate-binding protein [K10117]
* N288_10515: ABC transporter permease [K10118]
* N288_04885: ABC transporter permease [K10118]
* N288_22855: sugar ABC transporter permease [K10118]
* N288_10520: ABC transporter permease [K10119]
* N288_04890: sugar ABC transporter permease [K10119]
* N288_22850: ABC transporter permease [K10119]
* N288_02180: ABC transporter substrate-binding protein [K10188]
* N288_02185: lactose ABC transporter permease [K10189]
* N288_02190: lactose ABC transporter permease [K10190]
* N288_23060: sugar ABC transporter substrate-binding protein [K17241]
* N288_23055: sugar ABC transporter permease [K17242]
* N288_23050: sugar ABC transporter permease [K17243]
* N288_22585: ABC transporter substrate-binding protein [K17318]
* N288_22595: protein lplB [K17319]
* N288_22590: ABC transporter permease [K17320]
* N288_14180: sugar transporter [K10240]
* N288_14175: cytochrome C biogenesis protein [K10241]
* N288_14170: sugar ABC transporter permease [K10242]
* N288_23030: hypothetical protein [K17244]
* N288_23025: lactose ABC transporter permease [K17245]
* N288_23020: lactose ABC transporter permease [K17246]
* N288_10070: membrane protein [K07335]
* N288_21960: ABC transporter substrate-binding protein [K07335]
* N288_10080: branched-chain amino acid ABC transporter permease [K23535]
* N288_10085: branched-chain amino acid ABC transporter permease [K23536]
* N288_10075: heme ABC transporter ATP-binding protein [K23537]
* N288_24375: methyl-galactoside ABC transporter substrate-binding protein [K10540]
* mglC (N288_24365): beta-methylgalactoside transporter [K10541]
* N288_24370: D-ribose transporter ATP binding protein [K10542; EC 7.5.2.11]
* N288_05515: glycerol-3-phosphate ABC transporter substrate-binding protein [K05813]
* N288_05530: ABC transporter permease [K05814]
* N288_05535: sugar ABC transporter permease [K05815]
* N288_05525: ABC transporter ATP-binding protein [K05816; EC 7.6.2.10]
* N288_18210: phosphate-binding protein [K02040]
* N288_18205: phosphate ABC transporter permease [K02037]
* N288_18200: phosphate ABC transporter permease [K02038]
* pstB (N288_18195): phosphate ABC transporter ATP-binding protein [K02036; EC 7.3.2.1]
* N288_11870: phosphonate ABC transporter substrate-binding protein [K02044]
* N288_11875: Pn transporter membrane channel protein [K02042]
* N288_11880: phosphonate ABC transporter ATP-binding protein [K02041; EC 7.3.2.2]
* N288_05005: glutamine ABC transporter substrate-binding protein [K10036]
* N288_05000: amino acid ABC transporter permease [K10037]
* N288_04995: ABC transporter [K10038; EC 7.4.2.1]
* N288_05385: amino acid ABC transporter substrate-binding protein [K02424]
* N288_05390: cysteine ABC transporter permease [K10009]
* N288_05395: ABC transporter [K10010; EC 7.4.2.1]
* N288_17695: ABC transporter substrate-binding protein [K23059]
* N288_17685: arginine ABC transporter permease [K17077]
* N288_17680: ABC transporter [K23060; EC 7.4.2.1]
* N288_25650: ABC transporter substrate-binding protein [K17073]
* N288_25645: amino acid ABC transporter substrate-binding protein [K17074]
* N288_25640: peptide ABC transporter ATP-binding protein [K17076]
* N288_07135: ABC transporter permease [K01999]
* N288_07155: ABC transporter permease [K01997]
* N288_07160: branched-chain amino acid ABC transporter permease [K01998]
* N288_07145: amino acid ABC transporter ATP-binding protein [K01995]
* N288_07150: branched-chain amino acid ABC transporter ATP-binding protein [K01996]
* N288_21145: methionine ABC transporter substrate-binding protein [K02073]
* N288_21820: methionine ABC transporter substrate-binding protein [K02073]
* N288_21150: methionine import system permease MetP [K02072]
* N288_21825: methionine ABC transporter permease [K02072]
* N288_21155: methionine ABC transporter ATP-binding protein [K02071]
* N288_21830: phosphate ABC transporter ATP-binding protein [K02071]
* N288_15400: ABC transporter substrate-binding protein [K15580]
* N288_13420: ABC transporter substrate-binding protein [K15580]
* N288_07615: ABC transporter substrate-binding protein [K15580]
* N288_07620: peptide ABC transporter permease [K15581]
* N288_15420: peptide ABC transporter permease [K15581]
* N288_07625: diguanylate cyclase [K15582]
* N288_15415: diguanylate cyclase [K15582]
* N288_15410: peptide ABC transporter ATP-binding protein [K15583]
* N288_07630: peptide ABC transporter ATP-binding protein [K15583]
* N288_07635: peptide ABC transporter substrate-binding protein [K10823]
* N288_15405: peptide ABC transporter ATP-binding protein [K10823]
* N288_07970: cytochrome C [K16199]
* N288_07955: peptide ABC transporter permease [K16200]
* N288_07960: diguanylate cyclase [K16201]
* N288_07965: peptide ABC transporter ATP-binding protein [K16202]
* N288_25700: iron ABC transporter permease [K25286]
* N288_25705: iron ABC transporter [K23186]
* N288_25710: ABC transporter permease [K23187]
* N288_25715: iron-dicitrate ABC transporter ATP-binding protein [K23188; EC 7.2.2.17, 7.2.2.-]
* N288_04565: metal-binding protein [K09815]
* N288_13920: ABC transporter substrate-binding protein [K09815]
* N288_20370: adhesin [K09815]
* N288_18280: metal ABC transporter permease [K09816]
* N288_18285: zinc ABC transporter ATP-binding protein [K09817; EC 7.2.2.20]
* N288_16545: hypothetical protein [K11707]
* N288_16535: manganese ABC transporter permease [K11708]
* N288_16530: iron ABC transporter [K11709]
* N288_16540: manganese ABC transporter ATP-binding protein [K11710; EC 7.2.2.5]
* N288_12360: biotin synthesis protein BioY [K03523]
* N288_12645: biotin biosynthesis protein BioC [K03523]
* N288_00905: cobalt ABC transporter permease [K16785]
* cbiO (N288_00895): cobalt ABC transporter ATP-binding protein [K16786; EC 7.-.-.-]
* cbiO (N288_00900): cobalt ABC transporter ATP-binding protein [K16787; EC 7.-.-.-]
* N288_06400: sodium ABC transporter permease [K09696]
* N288_06395: ABC transporter ATP-binding protein [K09697; EC 7.2.2.4]
* N288_24495: bacitracin ABC transporter permease [K11632]
* N288_24490: bacitracin ABC transporter ATP-binding protein [K11631]
* N288_24125: permease [K20460]
* N288_24120: membrane protein [K20461]
* N288_24130: bacitracin ABC transporter ATP-binding protein [K20459]
* N288_21900: cell division protein FtsX [K09811]
* N288_21905: cell division protein FtsE [K09812]
* N288_06595: multidrug ABC transporter ATP-binding protein [K18889]
* N288_10380: multidrug ABC transporter ATP-binding protein [K18889]
* N288_08710: multidrug ABC transporter ATP-binding protein [K18889]
* N288_08715: multidrug ABC transporter ATP-binding protein [K18890]
* N288_06600: multidrug ABC transporter permease [K18890]
* N288_10385: multidrug ABC transporter ATP-binding protein [K18890]
* N288_24230: multidrug ABC transporter permease [K18104; EC 7.6.2.2]
* N288_13810: multidrug ABC transporter ATP-binding protein [K18887]
* N288_03090: ABC transporter [K18887]
* N288_03095: hypothetical protein [K18888]
* N288_13805: ABC transporter [K18888]
* N288_04990: elongation factor 3 [K18231]
